Pyruvate fermentation in Cylindrospermopsis curvispora GIHE-G1

Class: Fermentation. Proteins placed by automatic annotation (unreviewed entries).

Sub-pathway: formate from pyruvate
Step 1 of 1: formate C-acetyltransferase (EC 2.3.1.54). Genes: pflB (IAR63_06240, A0A7H0F3K0)
  formate + acetyl-CoA = pyruvate + CoA [RHEA:11844]
